Galactose metabolism in Trichococcus patagoniensis

Class: Carbohydrate metabolism. Proteins placed by automatic annotation (unreviewed entries).

Member: galactokinase (EC 2.7.1.6). Genes: galK (C8U37_11547, A0A2T5IGK5)
  alpha-D-galactose + ATP = alpha-D-galactose 1-phosphate + ADP + H(+) [RHEA:13553]
Member: UDP-glucose--hexose-1-phosphate uridylyltransferase (EC 2.7.7.12). Genes: galT (C8U37_12914, A0A2T5I996), galT (C8U37_11546, A0A2T5IGQ0)
  alpha-D-galactose 1-phosphate + UDP-alpha-D-glucose = alpha-D-glucose 1-phosphate + UDP-alpha-D-galactose [RHEA:13989]
Member: UDP-glucose 4-epimerase (EC 5.1.3.2). Genes: C8U37_11545 (A0A2T5IGL5), C8U37_102143 (A0A2T5IQG9)
  UDP-alpha-D-glucose = UDP-alpha-D-galactose [RHEA:22168]
